NAD(+) biosynthesis in Vannielia litorea

Class: Cofactor biosynthesis. Proteins placed by automatic annotation (unreviewed entries).

Sub-pathway: nicotinate D-ribonucleotide from nicotinate
Step 1 of 1: nicotinate phosphoribosyltransferase (EC 6.3.4.21). Genes: pncB (SAMN05444002_2927, A0A1N6GZJ7)
  5-phospho-alpha-D-ribose 1-diphosphate + nicotinate + ATP + H2O = nicotinate beta-D-ribonucleotide + ADP + phosphate + diphosphate [RHEA:36163]

Sub-pathway: deamido-NAD(+) from nicotinate D-ribonucleotide
Step 1 of 1: nicotinate-nucleotide adenylyltransferase (EC 2.7.7.18). Genes: nadD (SAMN05444002_0117, A0A1N6DXQ8)
  nicotinate beta-D-ribonucleotide + ATP + H(+) = deamido-NAD(+) + diphosphate [RHEA:22860]

Sub-pathway: NAD(+) from deamido-NAD(+) (L-Gln route)
Step 1 of 1: NAD(+) synthase (glutamine-hydrolyzing) (EC 6.3.5.1). Genes: nadE (SAMN05444002_2741, A0A1N6GSL3)
  deamido-NAD(+) + L-glutamine + ATP + H2O = L-glutamate + AMP + diphosphate + NAD(+) + H(+) [RHEA:24384]

Sub-pathway: quinolinate from L-kynurenine
Step 2 of 3: kynureninase (EC 3.7.1.3). Genes: SAMN05444002_2382 (A0A1N6GD59)
  L-kynurenine + H2O = anthranilate + L-alanine + H(+) [RHEA:16813]
  3-hydroxy-L-kynurenine + H2O = 3-hydroxyanthranilate + L-alanine + H(+) [RHEA:25143]
